Leucine biosynthesis

Organism: Oryza sativa aus subgroup
Source: Plant Reactome R-OKA-1119540; GO: L-leucine biosynthetic process (GO:0009098)

Inferred computationally, by protein orthology, from the curated rice pathway; names of forms and residue numbers follow that pathway's proteins.

Parent pathway: Amino acid biosynthesis

Steps:

Reaction 1: 3-isopropylmalate dehydratase
Inputs: 2-isopropylmalate
Outputs: 3-isopropylmalate
Takes place in: cytosol
Catalyst: Os02t0655300-02, 3-isopropylmalate dehydratase activity (EC 4.2.1.33)
Where:
  2-isopropylmalate = (2S)-2-isopropylmalate(2-)
  3-isopropylmalate = (2R,3S)-3-isopropylmalate(2-)

Members (1): Os02t0655300-02